# RNA biosynthesis > organelle machinery > RNA polymerase activities > plastid-encoded RNA polymerase (PEP) complex > core components > core component RpoC2

Organism: Lolium perenne
Source: MapMan bin assignment (PLAZA 5.0)

Genes assigned to this bin (1):
- V3.Lp_chr1_0G14018

Identifier: 15.6.1.2.1.4
Parent bin: RNA biosynthesis > organelle machinery > RNA polymerase activities > plastid-encoded RNA polymerase (PEP) complex > core components
